A KEGG organism pathway
Organism: Akkermansia massiliensis (Prokaryotes > Bacteria > Verrucomicrobiota > Akkermansia)
The steps and any description are KEGG's general ones. This genome's genes are matched to them by orthology.

## Reactions
* Phosphonoacetaldehyde => Acetaldehyde. Phosphonoacetaldehyde + H2O <=> Acetaldehyde + Orthophosphate (R00747, EC 3.11.1.1). Catalysed by phosphonoacetaldehyde hydrolase: J5W79_04835.
* alpha-D-Ribose 1,2-cyclic phosphate 5-phosphate => D-Ribose 1,5-bisphosphate. alpha-D-Ribose 1,2-cyclic phosphate 5-phosphate + H2O <=> D-Ribose 1,5-bisphosphate (R10205, EC 3.1.4.55). Catalysed by phosphoribosyl 1,2-cyclic phosphate phosphodiesterase: J5W79_05530.
* 2-Aminoethylphosphonate => Phosphonoacetaldehyde. 2-Aminoethylphosphonate + Pyruvate <=> Phosphonoacetaldehyde + L-Alanine (R04152, EC 2.6.1.37). Catalysed by 2-aminoethylphosphonate-pyruvate transaminase: phnW (J5W79_04830).

The pathway described above: Phosphonate and phosphinate metabolism - Akkermansia massiliensis
KEGG pathway amak00440
Class: Metabolism > Metabolism of other amino acids

Natural products containing carbon-phosphorous bonds, so-called C-P compounds, are derivatives of phosphonate and phosphinate with substitution of alkyl group for hydrogen of phosphorus-hydrogen bonds. C-P compounds have been found in many organisms, but only protists and bacteria, mostly Actinobacteria, have biosynthetic capacity. A common reaction in the biosynthetic pathway is C-P bond forming reaction from phosphoenolpyruvate (PEP) to phosphonopyruvate (PnPy) catalyzed by PEP phosphomutase. 2-Aminoethylphosphonate (AEP) is the most abundant C-P compound in the natural world. AEP derivatives include phosphonoprotein, phosphonoglycan, and phosphonolipid. Other known C-P compounds are bioactive substances used in medicine (antibiotics) and agriculture (herbicide) such as fosfomycin, FR-33289, rhizocticin, and bialaphos.
